EMBL GEMs Bradyrhizobium lablabi GAS499: Glycolysis / Gluconeogenesis
Organism: Bradyrhizobium lablabi GAS499
20 reactions and 22 genes.
The model file names no subsystems; reactions are grouped by the subsystem or pathway that their identifiers have in BiGG, VMH, KEGG or MetaCyc, so a group may be only a fragment of its pathway.

1. Alcohol dehydrogenase (ethanol, NADP), EC 1.1.1.1, 1.1.1.184, 1.1.1.2
   Ethanol + NADP+ ⇌ Acetaldehyde + H+ + NADPH  (cytosol)
   Genes: WP_079537017.1 or WP_079537942.1

2. Enolase, EC 4.2.1.11
   D-Glycerate 2-phosphate ⇌ H2O + Phosphoenolpyruvate  (cytosol)
   Genes: WP_079544367.1

3. Pyruvate kinase, EC 2.7.1.40
   ADP + H+ + Phosphoenolpyruvate → ATP + Pyruvate  (cytosol)
   Genes: WP_079543702.1 or WP_079544622.1

4. Pyruvate-ferredoxin oxidoreductase, EC 1.2.7.1, 1.2.7.11
   CoA + Pyruvate + 2 Oxidized ferredoxin → Acetyl-CoA + CO2 + H+ + 2 Reduced ferredoxin  (cytosol)

5. Fructose-bisphosphate aldolase, EC 4.1.2.13
   D-Fructose 1,6-bisphosphate ⇌ Dihydroxyacetone phosphate + Glyceraldehyde 3-phosphate  (cytosol)
   Genes: WP_079538734.1

6. Triose-phosphate isomerase, EC 5.3.1.1
   Dihydroxyacetone phosphate ⇌ Glyceraldehyde 3-phosphate  (cytosol)
   Genes: WP_079538728.1 or WP_079544353.1

7. Fructose 6-phosphate aldolase, EC 4.1.2
   D-Fructose 6-phosphate ⇌ Dihydroxyacetone + Glyceraldehyde 3-phosphate  (cytosol)

8. Glyceraldehyde-3-phosphate dehydrogenase, EC 1.2.1.59
   Glyceraldehyde 3-phosphate + NAD+ + Phosphate ⇌ 3-Phospho-D-glyceroyl phosphate + H+ + NADH  (cytosol)
   Genes: WP_079538726.1

9. Phosphoglycerate kinase, EC 2.7.2.3
   3-Phospho-D-glycerate + ATP ⇌ 3-Phospho-D-glyceroyl phosphate + ADP  (cytosol)
   Genes: WP_079538728.1

10. Fructose-bisphosphatase, EC 3.1.3.11
   D-Fructose 1,6-bisphosphate + H2O → D-Fructose 6-phosphate + Phosphate  (cytosol)
   Genes: WP_079536177.1 or WP_079542504.1

11. Glycine-cleavage complex, EC 1.8.1.4
   NAD+ + Dihydrolipolprotein → H+ + NADH + Lipoylprotein  (cytosol)

12. Hexokinase (D-glucose:ATP), EC 2.7.1.2
   ATP + D-Glucose → ADP + D-Glucose 6-phosphate + H+  (cytosol)
   Genes: WP_079536778.1

13. PEPCK re, EC 4.1.1.32
   GTP + Oxaloacetate → CO2 + GDP + Phosphoenolpyruvate  (cytosol)
   Genes: WP_079537741.1

14. Phosphoglycerate mutase, EC 5.4.2.12
   D-Glycerate 2-phosphate ⇌ 3-Phospho-D-glycerate  (cytosol)
   Genes: WP_079537826.1 or WP_079540390.1 or WP_079543836.1

15. 1,4-alpha-glucan branching enzyme (glycogen -> bglycogen), EC 2.4.1.18
   Glycogen → Branching glycogen  (cytosol)
   Genes: WP_079538312.1

16. Glycogen phosphorylase, EC 2.4.1.1
   Branching glycogen + Phosphate → D-Glucose 1-phosphate  (cytosol)
   Genes: WP_079545028.1

17. Glucose-1-phosphate adenylyltransferase, EC 2.7.7.27
   ATP + D-Glucose 1-phosphate + H+ → ADPglucose + Diphosphate  (cytosol)
   Genes: WP_079537808.1 or WP_079538786.1

18. Glycogen synthase (ADPGlc), EC 2.4.1.21
   ADPglucose → ADP + Glycogen + H+  (cytosol)
   Genes: WP_079537807.1

19. Glycogen phosphorylase
   Glycogen + Phosphate → D-Glucose 1-phosphate  (cytosol)
   Genes: WP_079545028.1

20. Glycogen debranching enzyme (bglycogen -> glycogen), EC 2.4.1.18
   Branching glycogen → Glycogen  (cytosol)
   Genes: WP_079538313.1